Organism: Arabidopsis thaliana
Source: MapMan bin assignment (PLAZA 5.0)

Genes assigned to this bin (1):
- DET3 (vacuolar ATP synthase subunit C (VATC) / V-ATPase C subunit / vacuolar proton pump C subunit (DET3))

MapMan bin: Solute transport > primary active transport > V-type ATPase complex > peripheral V1 subcomplex > subunit C
Identifier: 24.1.1.2.3
Parent bin: Solute transport > primary active transport > V-type ATPase complex > peripheral V1 subcomplex
